MapMan bin: Protein homeostasis > ubiquitin-proteasome system > membrane-associated protein degradation > ER-associated protein degradation (ERAD) > HRD1 E3 ubiquitin ligase complex > E2 ubiquitin-conjugating component Ubc7/13/14
Species: Schrenkiella parvula
Database: MapMan bin assignment (PLAZA 5.0)
Identifier: 19.2.4.2.1.2
Parent bin: Protein homeostasis > ubiquitin-proteasome system > membrane-associated protein degradation > ER-associated protein degradation (ERAD) > HRD1 E3 ubiquitin ligase complex

Genes assigned to this bin (3):
- Sp5g07090
- Sp5g15220
- Sp6g20970
